Organism: Halogeometricum pallidum JCM 14848. Proteins placed by automatic annotation (unreviewed entries).

Sub-pathway: L-valine from pyruvate
Step 1 of 4: acetolactate synthase (EC 2.2.1.6). Genes: C474_19684 (M0CUU1)
  2 pyruvate + H(+) = (2S)-2-acetolactate + CO2 [RHEA:25249]
Step 2 of 4: ketol-acid reductoisomerase (NADP(+)) (EC 1.1.1.86); ketol-acid reductoisomerase [NAD(P)(+)] (EC 1.1.1.383); ketol-acid reductoisomerase (NAD(+)) (EC 1.1.1.382). Genes: ilvC (C474_19694, M0CT07)
  (2R)-2,3-dihydroxy-3-methylbutanoate + NADP(+) = (2S)-2-acetolactate + NADPH + H(+) [RHEA:22068]
  (2R,3R)-2,3-dihydroxy-3-methylpentanoate + NADP(+) = (S)-2-ethyl-2-hydroxy-3-oxobutanoate + NADPH + H(+) [RHEA:13493]
  (2R)-2,3-dihydroxy-3-methylbutanoate + NAD(+) = (2S)-2-acetolactate + NADH + H(+) [RHEA:30627]
Step 3 of 4: dihydroxy-acid dehydratase (EC 4.2.1.9). Genes: ilvD (C474_06005, M0DDB1)
  (2R)-2,3-dihydroxy-3-methylbutanoate = 3-methyl-2-oxobutanoate + H2O [RHEA:24809]
  (2R,3R)-2,3-dihydroxy-3-methylpentanoate = (S)-3-methyl-2-oxopentanoate + H2O [RHEA:27694]
Step 4 of 4: branched-chain-amino-acid transaminase (EC 2.6.1.42). Genes: ilvE (C474_11740, M0D5T6)
  L-isoleucine + 2-oxoglutarate = (S)-3-methyl-2-oxopentanoate + L-glutamate [RHEA:24801]
  L-valine + 2-oxoglutarate = 3-methyl-2-oxobutanoate + L-glutamate [RHEA:24813]
  L-leucine + 2-oxoglutarate = 4-methyl-2-oxopentanoate + L-glutamate [RHEA:18321]

Not placed at a step:
Other members. Genes: C474_19689 (M0CWZ2)

Pathway: L-valine biosynthesis (amino-acid biosynthesis) in Halogeometricum pallidum JCM 14848.
